Organism: Cucumis sativus
Source: MapMan bin assignment (MapMan store resource 536)

Genes assigned to this bin (2):
- csav3_2g028560
- csav3_2g028600

MapMan bin: Phytohormone action > ethylene > perception and signal transduction > regulatory EIN2-stabilizing factor (MHZ3)
Identifier: 11.5.2.7
Parent bin: Phytohormone action > ethylene > perception and signal transduction
